Amino acid metabolism > biosynthesis > glutamate family > glutamate-derived amino acids > proline
Marchantia polymorpha, MapMan bin assignment (PLAZA 5.0)

Identifier: 4.1.1.1.4
Parent bin: Amino acid metabolism > biosynthesis > glutamate family > glutamate-derived amino acids
Child terms with annotated genes: Amino acid metabolism > biosynthesis > glutamate family > glutamate-derived amino acids > proline > main pathway (2); Amino acid metabolism > biosynthesis > glutamate family > glutamate-derived amino acids > proline > alternative pathway (1)

Amino acid metabolism > biosynthesis > glutamate family > glutamate-derived amino acids > proline > main pathway (2):
- Mapoly0029s0092
- Mapoly0102s0016

Amino acid metabolism > biosynthesis > glutamate family > glutamate-derived amino acids > proline > alternative pathway (1):
- Mapoly0003s0017
